A KEGG organism pathway
Organism: Dipodomys spectabilis (banner-tailed kangaroo rat) (Eukaryotes > Animals > Mammals > Rodents)
The steps and any description are KEGG's general ones. This genome's genes are matched to them by orthology.

## Interactions and regulation (reference wiring, genes placed by orthology)
Key: -> activation, -| inhibition, => induced expression, =| repressed expression, --- binding, -+- dissociation, ..> indirect effect, -/- lost interaction, ... state change.
F11r group (F11r, Jam2, Jam3, Igsf5) --- Tjp1
Adam17 -> Hbegf
Hbegf -> Egfr
Cxcl8 -> 122107404 [CXCR1]/122107411 [CXCR2]
122107404 [CXCR1]/122107411 [CXCR2] ..> Adam10
Adam10 -> Hbegf
Csk -| Src/Lyn
Pak1 -> Map3k14
Pak1 ..> Map2k4 (phosphorylation)
Map3k14 -> the complex of Chuk + Ikbkg + Ikbkb (phosphorylation)
Map2k4 -> Mapk10/Mapk9/Mapk8 (phosphorylation)
Mapk10/Mapk9/Mapk8 -> Jun
Jun => Cxcl8; 122106718 [CXCL1_2_3]/122106721 [CXCL1_2_3]
Chuk phosphorylates Nfkbia
Nfkbia -+- Nfkb1/Rela
Nfkb1/Rela => Ccl5; 122106718 [CXCL1_2_3]/122106721 [CXCL1_2_3]; Cxcl8
Ikbkb phosphorylates Nfkbia
Mapk13/Mapk14/Mapk12 => Cxcl8; 122106718 [CXCL1_2_3]/122106721 [CXCL1_2_3]
Ptprz1 ..> Git1 (phosphorylation)
Nod1 ..> Nfkb1/Rela
Atp6v1h group (Atp6v1h, Atp6v1a, Atp6v0d2, Atp6v0d1, Atp6v1b1, Atp6v1b2, Atp6v1c1, Atp6v1c2, Atp6v1d, Atp6v1e1, Atp6v1e2, Atp6v1f, Atp6v1g1, Atp6v1g2, Atp6v1g3, Atp6v0e1, Atp6v0e2, Atp6v0a2, Atp6v0a1, Tcirg1, Atp6v0a4, Atp6v0c, Atp6v0b, Atp6ap1, 122111333 [ATPeVS1]) is linked to H+ (relation type not given)

## Genes
Plcg1 (122120202): 1-phosphatidylinositol 4,5-bisphosphate phosphodiesterase gamma-1 [K01116; EC 3.1.4.11]
Atp6v1h (122121937): V-type H+-transporting ATPase subunit H [K02144]
Atp6v1a (122105668): V-type proton ATPase catalytic subunit A [K02145; EC 7.1.2.2]
Atp6v0d2 (122096733): V-type H+-transporting ATPase subunit d [K02146]
Atp6v0d1 (122126080): V-type H+-transporting ATPase subunit d [K02146]
Atp6v1b1 (122125184): V-type proton ATPase subunit B, kidney isoform [K02147]
Atp6v1b2 (122125382): V-type proton ATPase subunit B, brain isoform [K02147]
Atp6v1c1 (122102325): V-type H+-transporting ATPase subunit C [K02148]
Atp6v1c2 (122108768): V-type H+-transporting ATPase subunit C [K02148]
Atp6v1d (122117996): V-type H+-transporting ATPase subunit D [K02149]
Atp6v1e1 (122101671): V-type H+-transporting ATPase subunit E [K02150]
Atp6v1e2 (122104596): V-type H+-transporting ATPase subunit E [K02150]
Atp6v1f (122121778): V-type H+-transporting ATPase subunit F [K02151]
Atp6v1g1 (122107108): V-type H+-transporting ATPase subunit G [K02152]
Atp6v1g2 (122111410): V-type H+-transporting ATPase subunit G [K02152]
Atp6v1g3 (122126757): V-type H+-transporting ATPase subunit G [K02152]
Atp6v0e1 (122099538): V-type H+-transporting ATPase subunit e [K02153]
Atp6v0e2 (122105918): V-type H+-transporting ATPase subunit e [K02153]
Atp6v0a2 (122098531): V-type proton ATPase 116 kDa subunit a2 [K02154]
Atp6v0a1 (122101510): V-type proton ATPase 116 kDa subunit a1 isoform X1 [K02154]
Tcirg1 (122104872): V-type proton ATPase 116 kDa subunit a3 isoform X1 [K02154]
Atp6v0a4 (122105867): V-type proton ATPase 116 kDa subunit a isoform X1 [K02154]
Atp6v0c (122123855): V-type H+-transporting ATPase 16kDa proteolipid subunit [K02155]
Casp3 (122126104): caspase-3 isoform X1 [K02187; EC 3.4.22.56]
Nfkb1 (122127164): nuclear factor NF-kappa-B p105 subunit isoform X1 [K02580]
Atp6v0b (122109963): V-type H+-transporting ATPase 21kDa proteolipid subunit [K03661]
Atp6ap1 (122096996): V-type H+-transporting ATPase S1 subunit [K03662]
122111333: V-type H+-transporting ATPase S1 subunit [K03662]
122107404: C-X-C chemokine receptor type 1-like [K04175]
Egfr (122112209): epidermal growth factor receptor isoform X1 [K04361; EC 2.7.10.1]
Rac1 (122113510): ras-related C3 botulinum toxin substrate 1 isoform X1 [K04392]
Cdc42 (122115178): cell division control protein 42 homolog [K04393]
122119115: cell division control protein 42 homolog [K04393]
Pak1 (122115583): serine/threonine-protein kinase PAK 1 [K04409; EC 2.7.11.1]
Map2k4 (122119529): dual specificity mitogen-activated protein kinase kinase 4 isoform X1 [K04430; EC 2.7.12.2]
Mapk10 (122097824): mitogen-activated protein kinase 10 isoform X1 [K04440; EC 2.7.11.24]
Mapk9 (122115378): mitogen-activated protein kinase 9 isoform X1 [K04440; EC 2.7.11.24]
Mapk8 (122116492): mitogen-activated protein kinase 8 isoform X1 [K04440; EC 2.7.11.24]
Mapk13 (122111502): mitogen-activated protein kinase 13 [K04441; EC 2.7.11.24]
Mapk14 (122111503): mitogen-activated protein kinase 14 isoform X1 [K04441; EC 2.7.11.24]
Mapk12 (122123649): mitogen-activated protein kinase 12 isoform X1 [K04441; EC 2.7.11.24]
Jun (122108943): transcription factor AP-1 [K04448]
Map3k14 (122103419): mitogen-activated protein kinase kinase kinase 14 [K04466; EC 2.7.11.25]
Chuk (122115917): inhibitor of nuclear factor kappa-B kinase subunit alpha isoform X1 [K04467; EC 2.7.11.10]
Nfkbia (122106511): NF-kappa-B inhibitor alpha [K04734]
Rela (122105094): transcription factor p65 isoform X1 [K04735]
122107411: C-X-C chemokine receptor type 2-like [K05050]
Met (122121823): hepatocyte growth factor receptor [K05099; EC 2.7.10.1]
122106718: C-X-C motif chemokine 1/2/3 [K05505]
122106721: C-X-C motif chemokine 1/2/3 [K05505]
Tjp1 (122123949): tight junction protein ZO-1 isoform X1 [K05701]
Src (122120491): proto-oncogene tyrosine-protein kinase Src [K05704; EC 2.7.10.2]
Csk (122098441): tyrosine-protein kinase CSK [K05728; EC 2.7.10.4]
Git1 (122117490): ARF GTPase-activating protein GIT1 [K05737]
Lyn (122121929): tyrosine-protein kinase Lyn isoform X1 [K05854; EC 2.7.10.2]
Adam17 (122108773): disintegrin and metalloproteinase domain-containing protein 17 isoform X1 [K06059; EC 3.4.24.86]
F11r (122109645): junctional adhesion molecule A [K06089]
Adam10 (122114386): disintegrin and metalloproteinase domain-containing protein 10 [K06704; EC 3.4.24.81]
Jam2 (122105678): junctional adhesion molecule B [K06735]
Jam3 (122104213): junctional adhesion molecule 3 [K06785]
Igsf5 (122114308): junctional adhesion molecule 4 [K06786]
Ikbkb (122107663): inhibitor of nuclear factor kappa-B kinase subunit beta isoform X1 [K07209; EC 2.7.11.10]
Ikbkg (122097005): NF-kappa-B essential modulator isoform X1 [K07210]
Ptpn11 (122098592): tyrosine-protein phosphatase non-receptor type 11 isoform X1 [K07293; EC 3.1.3.48]
Ptprz1 (122121748): receptor-type tyrosine-protein phosphatase zeta isoform X1 [K08114; EC 3.1.3.48]
Hbegf (122118157): proheparin-binding EGF-like growth factor [K08523]
Nod1 (122120885): nucleotide-binding oligomerization domain-containing protein 1 [K08727]
Cxcl8 (122106900): interleukin-8 [K10030]
Ccl5 (122119221): C-C motif chemokine 5 [K12499]

This pathway is Epithelial cell signaling in Helicobacter pylori infection - Dipodomys spectabilis (banner-tailed kangaroo rat).
KEGG pathway dsp05120
Class: Human Diseases > Infectious disease: bacterial

Two major virulence factors of H. pylori are the vacuolating cytotoxin (VacA) and the cag type-IV secretion system (T4SS) and its translocated effector protein, cytotoxin-associated antigen A (CagA). VacA binds to lipid rafts and glycosylphosphatidylinositol-anchored proteins (GPI-APs) of the target cell membrane. After insertion into the plasma membrane, VacA channels are endocytosed and eventually reach late endosomal compartments, increasing their permeability to anions with enhancement of the electrogenic vacuolar ATPase (v-ATPase) proton pump. In the presence of weak bases, osmotically active acidotropic ions will accumulate in the endosomes. This leads to water influx and vesicle swelling, an essential step in vacuole formation. In addition, it is reported that the VacA cleavage product binds to the tyrosine phosphatase receptor zeta (Ptprz) on epithelial cells and the induced signaling leads to the phosphorylation of the G protein-coupled receptor kinase-interactor 1 (Git1) and induces ulcerogenesis in mice. The other virulence factor cag T4SS mediates the translocation of the effector protein CagA, which is subsequently phosphorylated by a Src kinase. Phosphorylated CagA interacts with the protein tyrosine phosphatase SHP-2, thus stimulating its phosphatase activity. Activated SHP-2 is able to induce MAPK signalling through Ras/Raf-dependent and -independent mechanisms. Deregulation of this pathway by CagA may lead to abnormal proliferation and movement of gastric epithelial cells.
